Organism: Chryseobacterium takakiae. Proteins placed by automatic annotation (unreviewed entries).

Member: tRNA-guanosine(34) preQ1 transglycosylase (EC 2.4.2.29). Genes: tgt (SAMN05444408_103100, A0A1M4VGF5)
  7-aminomethyl-7-carbaguanine + guanosine(34) in tRNA = 7-aminomethyl-7-carbaguanosine(34) in tRNA + guanine [RHEA:24104]
Member: S-adenosylmethionine:tRNA ribosyltransferase-isomerase (EC 2.4.99.17). Genes: queA (SAMN05444408_104201, A0A1M4WID0)
  7-aminomethyl-7-carbaguanosine(34) in tRNA + S-adenosyl-L-methionine = epoxyqueuosine(34) in tRNA + adenine + L-methionine + 2 H(+) [RHEA:32155]
Member: epoxyqueuosine reductase (EC 1.17.99.6). Genes: queG (SAMN05444408_11039, A0A1M4ZHA8)
  epoxyqueuosine(34) in tRNA + AH2 = queuosine(34) in tRNA + A + H2O [RHEA:32159]

Pathway: tRNA-queuosine biosynthesis (trna modification) in Chryseobacterium takakiae.
